Pathway: Glycine, serine and threonine metabolism - Martelella lutilitoris
KEGG pathway mlut00260
Organism: Martelella lutilitoris (Prokaryotes > Bacteria > Alphaproteobacteria > Martelella)
Derived from the reference map by orthology, which does not show that the pathway is active here.
Class: Metabolism > Amino acid metabolism

Serine is derived from 3-phospho-D-glycerate, an intermediate of glycolysis, and glycine is derived from serine. Threonine is an essential amino acid, which animals cannot synthesize. In bacteria and plants, threonine is derived from aspartate.

Threonine biosynthesis, aspartate => homoserine => threonine (module M00018, complete in this genome)
1. L-Aspartate => 4-Phospho-L-aspartate. ATP + L-Aspartate <=> ADP + 4-Phospho-L-aspartate (R00480, EC 2.7.2.4). Catalysed by aspartate kinase: JET14_01340, JET14_19880.
2. 4-Phospho-L-aspartate => L-Aspartate 4-semialdehyde. L-Aspartate 4-semialdehyde + Orthophosphate + NADP+ <=> 4-Phospho-L-aspartate + NADPH + H+ (R02291, EC 1.2.1.11). Catalysed by aspartate-semialdehyde dehydrogenase: JET14_01995.
3. L-Aspartate 4-semialdehyde <=> L-Homoserine. L-Homoserine + NAD+ <=> L-Aspartate 4-semialdehyde + NADH + H+ (R01773, EC 1.1.1.3). Catalysed by homoserine dehydrogenase: JET14_12295. Alternatively: L-Homoserine + NADP+ <=> L-Aspartate 4-semialdehyde + NADPH + H+ (R01775, EC 1.1.1.3). Catalysed by homoserine dehydrogenase: JET14_12295.
4. L-Homoserine => O-Phospho-L-homoserine. ATP + L-Homoserine <=> ADP + O-Phospho-L-homoserine (R01771, EC 2.7.1.39). Catalysed by homoserine kinase type II: JET14_06400.
5. O-Phospho-L-homoserine => L-Threonine. O-Phospho-L-homoserine + H2O <=> L-Threonine + Orthophosphate (R01466, EC 4.2.3.1). Catalysed by threonine synthase: JET14_06455.

Betaine degradation, bacteria, betaine => pyruvate (module M00975, complete in this genome)
1. Betaine => N,N-Dimethylglycine. Betaine + NADH + H+ + Oxygen <=> N,N-Dimethylglycine + NAD+ + Formaldehyde + H2O (R13016, EC 1.14.13.251). Catalysed by glycine betaine monooxygenase A: JET14_17995; glycine betaine monooxygenase B: JET14_17990.
2. N,N-Dimethylglycine => Sarcosine. N,N-Dimethylglycine + Tetrahydrofolate + Electron-transferring flavoprotein <=> Sarcosine + 5,10-Methylenetetrahydrofolate + Reduced electron-transferring flavoprotein (R01565, EC 1.5.8.4). Catalysed by dimethylglycine dehydrogenase: JET14_14775.
3. Sarcosine => Glycine. Sarcosine + H2O + Oxygen <=> Glycine + Formaldehyde + Hydrogen peroxide (R00610, EC 1.5.3.1). Catalysed by sarcosine oxidase, subunit alpha: JET14_06750; sarcosine oxidase, subunit beta: JET14_06730; sarcosine oxidase, subunit delta: JET14_06745; sarcosine oxidase, subunit gamma: JET14_06755. Alternatively: Sarcosine + Tetrahydrofolate + Oxygen <=> Glycine + 5,10-Methylenetetrahydrofolate + Hydrogen peroxide (R12967, EC 1.5.3.24). Catalysed by sarcosine oxidase, subunit alpha: JET14_06750; sarcosine oxidase, subunit beta: JET14_06730; sarcosine oxidase, subunit delta: JET14_06745; sarcosine oxidase, subunit gamma: JET14_06755.
4. Glycine <=> L-Serine. 5,10-Methylenetetrahydrofolate + Glycine + H2O <=> Tetrahydrofolate + L-Serine (R00945, EC 2.1.2.1). Catalysed by glycine hydroxymethyltransferase: JET14_05820.
5. L-Serine => Pyruvate. L-Serine <=> Pyruvate + Ammonia (R00220, EC 4.3.1.17, 4.3.1.19). Catalysed by L-serine dehydratase: JET14_12655; threonine dehydratase: ilvA (JET14_07355).

Ectoine biosynthesis, aspartate => ectoine (module M00033, complete in this genome)
1. L-Aspartate => 4-Phospho-L-aspartate. Reaction R00480 (JET14_01340, JET14_19880), as in step 1 of module M00018.
2. 4-Phospho-L-aspartate => L-Aspartate 4-semialdehyde. Reaction R02291 (JET14_01995), as in step 2 of module M00018.
3. L-Aspartate 4-semialdehyde => L-2,4-Diaminobutanoate. L-Glutamate + L-Aspartate 4-semialdehyde <=> 2-Oxoglutarate + L-2,4-Diaminobutanoate (R06977, EC 2.6.1.76). Catalysed by diaminobutyrate-2-oxoglutarate transaminase: ectB (JET14_19870); L-2,4-diaminobutyrate transaminase: JET14_01960.
4. L-2,4-Diaminobutanoate => N(gamma)-Acetyldiaminobutyrate. L-2,4-Diaminobutanoate + Acetyl-CoA <=> N(gamma)-Acetyldiaminobutyrate + CoA (R06978, EC 2.3.1.178). Catalysed by L-2,4-diaminobutyric acid acetyltransferase: ectA (JET14_19865).
5. N(gamma)-Acetyldiaminobutyrate => Ectoine. N(gamma)-Acetyldiaminobutyrate <=> H2O + Ectoine (R06979, EC 4.2.1.108). Catalysed by L-ectoine synthase: JET14_19875.

Serine biosynthesis, glycerate-3P => serine (module M00020, complete in this genome)
1. 3-Phospho-D-glycerate <=> 3-Phosphonooxypyruvate. 3-Phospho-D-glycerate + NAD+ <=> 3-Phosphonooxypyruvate + NADH + H+ (R01513, EC 1.1.1.95). Catalysed by D-3-phosphoglycerate dehydrogenase / 2-oxoglutarate reductase: JET14_06550.
2. 3-Phosphonooxypyruvate <=> O-Phospho-L-serine. O-Phospho-L-serine + 2-Oxoglutarate <=> 3-Phosphonooxypyruvate + L-Glutamate (R04173, EC 2.6.1.52). Catalysed by phosphoserine aminotransferase: JET14_06545.
3. O-Phospho-L-serine => L-Serine. O-Phospho-L-serine + H2O <=> L-Serine + Orthophosphate (R00582, EC 3.1.3.3). Catalysed by phosphoserine phosphatase: serB (JET14_11175).

Betaine biosynthesis, choline => betaine (module M00555, complete in this genome)
1. Choline => Betaine aldehyde. Choline + Acceptor <=> Betaine aldehyde + Reduced acceptor (R01025, EC 1.1.99.1). Catalysed by choline dehydrogenase: betA (JET14_20635).
2. Betaine aldehyde => Betaine. Betaine aldehyde + NAD+ + H2O <=> Betaine + NADH + 2 H+ (R02565, EC 1.2.1.8). Catalysed by betaine-aldehyde dehydrogenase: JET14_00065, betB (JET14_20640). Alternatively: Betaine aldehyde + NADP+ + H2O <=> Betaine + NADPH + 2 H+ (R02566, EC 1.2.1.8). Catalysed by betaine-aldehyde dehydrogenase: JET14_00065, betB.

Glycine cleavage system (module M00621, complete in this genome)
1. Glycine + Lipoylprotein <=> [Protein]-S8-aminomethyldihydrolipoyllysine + CO2 (R03425, EC 1.4.4.2). Catalysed by glycine cleavage system P protein (glycine dehydrogenase): gcvP (JET14_10295).
2. [Protein]-S8-aminomethyldihydrolipoyllysine + Tetrahydrofolate <=> Dihydrolipoylprotein + 5,10-Methylenetetrahydrofolate + Ammonia (R04125, EC 2.1.2.10). Catalysed by glycine cleavage system T protein (aminomethyltransferase): gcvT (JET14_10285).
3. Dihydrolipoylprotein => Lipoylprotein. Dihydrolipoylprotein + NAD+ <=> Lipoylprotein + NADH + H+ (R03815, EC 1.8.1.4). Catalysed by dihydrolipoyl dehydrogenase: JET14_05205, lpdA (JET14_09455).
4. From the substrate of step 2: Glycine + Tetrahydrofolate => Ammonia + 5,10-Methylenetetrahydrofolate. Glycine + Tetrahydrofolate + NAD+ <=> 5,10-Methylenetetrahydrofolate + Ammonia + CO2 + NADH + H+ (R01221, EC 1.4.1.27). Catalysed by glycine cleavage system P protein (glycine dehydrogenase): gcvP; dihydrolipoyl dehydrogenase: JET14_05205, lpdA; glycine cleavage system T protein (aminomethyltransferase): gcvT; glycine cleavage system H protein: gcvH (JET14_10290).

Further reactions
  Ectoine => N(alpha)-Acetyl-L-2,4-diaminobutyrate. Ectoine + H2O <=> N(alpha)-Acetyl-L-2,4-diaminobutyrate (R09800, EC 3.5.4.44). Catalysed by ectoine hydrolase: JET14_01955.
  5-Hydroxyectoine <=> (2S,3S)-2-Acetamido-3-hydroxy-4-aminobutyrate. 5-Hydroxyectoine + H2O <=> (2S,3S)-2-Acetamido-3-hydroxy-4-aminobutyrate (R13638, EC 3.5.4.44). Catalysed by ectoine hydrolase: JET14_01955.
  L-Threonine <=> Glycine. L-Threonine <=> Glycine + Acetaldehyde (R00751, EC 4.1.2.48). Catalysed by threonine aldolase: JET14_04005.
  Glycine => 5-Aminolevulinate. Succinyl-CoA + Glycine <=> 5-Aminolevulinate + CoA + CO2 (R00830, EC 2.3.1.37). Catalysed by 5-aminolevulinate synthase: hemA (JET14_15845).
  Glycine <=> L-Allothreonine. L-Allothreonine <=> Glycine + Acetaldehyde (R06171, EC 4.1.2.48). Catalysed by threonine aldolase: JET14_04005.
  L-Threonine => 2-Oxobutanoate. L-Threonine <=> 2-Oxobutanoate + Ammonia (R00996, EC 4.3.1.19). Catalysed by threonine dehydratase: ilvA.
  L-Serine => Phosphatidylserine. CDP-diacylglycerol + L-Serine <=> CMP + Phosphatidylserine (R01800, EC 2.7.8.8). Catalysed by CDP-diacylglycerol---serine O-phosphatidyltransferase: pssA (JET14_10725).
  L-Serine => L-Tryptophan. L-Serine + Indoleglycerol phosphate <=> L-Tryptophan + D-Glyceraldehyde 3-phosphate + H2O (R02722, EC 4.2.1.20). Catalysed by tryptophan synthase alpha chain: JET14_00150; tryptophan synthase beta chain: trpB (JET14_00140).
  D-Glycerate <=> Hydroxypyruvate. D-Glycerate + NAD+ <=> Hydroxypyruvate + NADH + H+ (R01388, EC 1.1.1.81). Catalysed by glyoxylate/hydroxypyruvate reductase: JET14_01295.
  D-Glycerate <=> Hydroxypyruvate. D-Glycerate + NADP+ <=> Hydroxypyruvate + NADPH + H+ (R01392, EC 1.1.1.79, 1.1.1.81). Catalysed by glyoxylate/hydroxypyruvate reductase: JET14_01295.
  D-Glycerate => 2-Phospho-D-glycerate. D-Glycerate + ATP <=> 2-Phospho-D-glycerate + ADP (R08572, EC 2.7.1.165). Catalysed by glycerate 2-kinase: JET14_04555.
  2-Phospho-D-glycerate <=> 3-Phospho-D-glycerate (R01518, EC 5.4.2.11). Catalysed by 2,3-bisphosphoglycerate-dependent phosphoglycerate mutase: JET14_01255.

Modules complete in this genome
  Serine biosynthesis, glycerate-3P => serine (M00020)
  Ectoine biosynthesis, aspartate => ectoine (M00033)
  Threonine biosynthesis, aspartate => homoserine => threonine (M00018)
  Betaine biosynthesis, choline => betaine (M00555)
  Glycine cleavage system (M00621)
  Betaine degradation, bacteria, betaine => pyruvate (M00975)
